Thiamine biosynthesis in Thermobispora bispora DSM 43833

Genome GCF_000092645.1 (Actinomycetota); 7 of 11 orthologous groups present.

- ThiD, Hydroxymethylpyrimidine/phosphomethylpyrimidine kinase (COG0351; EC 2.7.1.49;EC 2.7.4.7): TBIS_RS13800 (WP_013133019.1, 268 aa)
- ThiS, Sulfur carrier protein ThiS (COG2104): TBIS_RS06705 (WP_013131590.1, 66 aa)
- ThiE, Thiamine monophosphate synthase (COG0352; EC 2.5.1.3): TBIS_RS06725 (WP_013131594.1, 221 aa)
- ThiI, Adenylyl- and sulfurtransferase ThiI (COG0301; EC 2.8.1.4): TBIS_RS06645 (WP_013131578.1, 398 aa)
- ThiG, Thiazole synthase ThiGH, ThiG subunit (COG2022; EC 2.8.1.10): TBIS_RS06700 (WP_013131589.1, 264 aa)
- ThiH, 2-iminoacetate synthase ThiH (COG1060; EC 4.1.99.19): TBIS_RS03740 (WP_013131004.1, 881 aa)
- ThiL, Thiamine monophosphate kinase (COG0611; EC 2.7.4.16): TBIS_RS13810 (WP_083785275.1, 319 aa)
Not found in this genome: ThiC (COG0422), ThiM (COG2145), ThiN (COG1564), ThiR (COG1992)
